Organism: Cucumis sativus L.
Source: MapMan bin assignment (PLAZA 5.0)

Pathway (12):
CsaV3_2G017660 CsaV3_2G017780 CsaV3_2G029790 CsaV3_3G000670 CsaV3_3G004760 CsaV3_3G009780 CsaV3_3G026420 CsaV3_6G036360 CsaV3_6G042130 CsaV3_6G042420 CsaV3_6G045310 CsaV3_7G006730

Phenylalanine and tyrosine (11):
CsaV3_1G014500, CsaV3_1G014510, CsaV3_2G003300, CsaV3_2G034880, CsaV3_3G041000, CsaV3_4G000360, CsaV3_4G036570, CsaV3_5G038370, CsaV3_6G014760, CsaV3_6G021500, CsaV3_6G048980

Tryptophan (9):
CsaV3_1G008610 CsaV3_1G044710 CsaV3_2G013730 CsaV3_3G043270 CsaV3_4G031290 CsaV3_5G010220 CsaV3_5G015330 CsaV3_6G001800 CsaV3_7G002440

MapMan bin: Amino acid metabolism > biosynthesis > shikimate family
Identifier: 4.1.5
Parent bin: Amino acid metabolism > biosynthesis
Child terms with annotated genes: Amino acid metabolism > biosynthesis > shikimate family > shikimate pathway (12); Amino acid metabolism > biosynthesis > shikimate family > phenylalanine and tyrosine (11); Amino acid metabolism > biosynthesis > shikimate family > tryptophan (9)
